Membrane Lipid Metabolism in Dietzia alimentaria 72
Subsystem of EMBL GEMs Dietzia alimentaria 72, a genome-scale metabolic model of Dietzia alimentaria 72. It holds 46 reactions and 25 genes.
The model file names no subsystems; reactions are grouped by the subsystem or pathway that their identifiers have in BiGG, VMH, KEGG or MetaCyc, so a group may be only a fragment of its pathway.

- Butanoyl-CoA + FAD <=> Crotonoyl-CoA + FADH2 in the cytosol. Acyl-CoA dehydrogenase (butanoyl-CoA) (EC 1.3.99.3), encoded by WP_010539555.1 or WP_010540230.1 or WP_010540289.1 or WP_010540312.1 or WP_010540632.1 or WP_010540784.1 or WP_010541147.1 or WP_033444290.1.
- (S)-3-Hydroxybutanoyl-CoA <=> Crotonoyl-CoA + H2O in the cytosol. 3-hydroxyacyl-CoA dehydratase (3-hydroxybutanoyl-CoA) (EC 4.2.1.55), encoded by WP_010539552.1 or WP_010540013.1 or WP_010540116.1 or WP_010540233.1 or WP_010541069.1 or WP_010542568.1 or WP_081477116.1.
- FAD + Hexanoyl-CoA (n-C6:0CoA) <=> FADH2 + Trans-Hex-2-enoyl-CoA in the cytosol. Acyl-CoA dehydrogenase (hexanoyl-CoA) (EC 1.3.99.3), encoded by WP_010539555.1 or WP_010540230.1 or WP_010540289.1 or WP_010540312.1 or WP_010540632.1 or WP_010540784.1 or WP_010541147.1 or WP_033444290.1.
- (S)-3-Hydroxyhexanoyl-CoA <=> H2O + Trans-Hex-2-enoyl-CoA in the cytosol. 3-hydroxyacyl-CoA dehydratase (3-hydroxyhexanoyl-CoA) (EC 4.2.1.74), encoded by WP_010539552.1 or WP_010540013.1 or WP_010540116.1 or WP_010540233.1 or WP_010541069.1 or WP_010542568.1 or WP_081477116.1.
- FAD + Octanoyl-CoA (n-C8:0CoA) <=> FADH2 + Trans-Oct-2-enoyl-CoA in the cytosol. Acyl-CoA dehydrogenase (octanoyl-CoA) (EC 1.3.99.3), encoded by WP_010539555.1 or WP_010540230.1 or WP_010540289.1 or WP_010540632.1 or WP_010540784.1 or WP_010541147.1 or WP_033444290.1.
- (S)-3-Hydroxyoctanoyl-CoA <=> H2O + Trans-Oct-2-enoyl-CoA in the cytosol. 3-hydroxyacyl-CoA dehydratase (3-hydroxyoctanoyl-CoA) (EC 4.2.1.74), encoded by WP_010539552.1 or WP_010540013.1 or WP_010540116.1 or WP_010540233.1 or WP_010541069.1 or WP_010542568.1 or WP_081477116.1.
- Dodecanoyl-CoA (n-C12:0CoA) + FAD => Trans-Dodec-2-enoyl-CoA + FADH2 in the cytosol. Acyl-CoA dehydrogenase (dodecanoyl-CoA) (EC 1.3.99.3), encoded by WP_010539555.1 or WP_010540230.1 or WP_010540289.1 or WP_010540632.1 or WP_010540784.1 or WP_010541147.1 or WP_033444290.1.
- (S)-3-Hydroxydodecanoyl-CoA <=> Trans-Dodec-2-enoyl-CoA + H2O in the cytosol. 3-hydroxyacyl-CoA dehydratase (3-hydroxydodecanoyl-CoA) (EC 4.2.1.74), encoded by WP_010539552.1 or WP_010540013.1 or WP_010540116.1 or WP_010540233.1 or WP_010541069.1 or WP_010542568.1 or WP_081477116.1.
- FAD + Tetradecanoyl-CoA (n-C14:0CoA) <=> FADH2 + Trans-Tetradec-2-enoyl-CoA in the cytosol. Acyl-CoA dehydrogenase (tetradecanoyl-CoA) (EC 1.3.99.3), encoded by WP_010539555.1 or WP_010540230.1 or WP_010540289.1 or WP_010540632.1 or WP_010540784.1 or WP_010541147.1 or WP_033444290.1.
- Tetradecenoyl-CoA (n-C14:1CoA) <=> Trans-Tetradec-2-enoyl-CoA in the cytosol. 3-cis-2-trans-enoyl-CoA isomerase (EC 5.3.3.8), encoded by WP_010539552.1 or WP_010540013.1 or WP_010540116.1 or WP_010540233.1 or WP_010541069.1 or WP_081477116.1.
- (S)-3-Hydroxytetradecanoyl-CoA <=> H2O + Trans-Tetradec-2-enoyl-CoA in the cytosol. 3-hydroxyacyl-CoA dehydratase (3-hydroxytetradecanoyl-CoA) (EC 4.2.1.74), encoded by WP_010539552.1 or WP_010540013.1 or WP_010540116.1 or WP_010540233.1 or WP_010541069.1 or WP_010542568.1 or WP_081477116.1.
- FAD + Stearoyl-CoA (n-C18:0CoA) <=> FADH2 + Trans-Octadec-2-enoyl-CoA in the cytosol. Acyl-CoA dehydrogenase (octadecanoyl-CoA), encoded by WP_010539555.1 or WP_010540230.1 or WP_010540289.1 or WP_010540632.1 or WP_010540784.1 or WP_010541147.1 or WP_033444290.1.
- Octadecenoyl-CoA (n-C18:1CoA) <=> Trans-Octadec-2-enoyl-CoA in the cytosol. 3-cis-2-trans-enoyl-CoA isomerase (EC 5.3.3.8), encoded by WP_010539552.1 or WP_010540013.1 or WP_010540116.1 or WP_010540233.1 or WP_010541069.1 or WP_081477116.1.
- (S)-3-Hydroxyoctadecanoyl-CoA <=> H2O + Trans-Octadec-2-enoyl-CoA in the cytosol. 3-hydroxyacyl-CoA dehydratase (3-hydroxyoctadecanoyl-CoA) (EC 4.2.1.134), encoded by WP_010539552.1 or WP_010540013.1 or WP_010540116.1 or WP_010540233.1 or WP_010541069.1 or WP_081477116.1.
- Hexadecenoyl-CoA (n-C16:1CoA) <=> Trans-Hexadec-2-enoyl-CoA in the cytosol. 3-cis-2-trans-enoyl-CoA isomerase (EC 5.3.3.8), encoded by WP_010539552.1 or WP_010540013.1 or WP_010540116.1 or WP_010540233.1 or WP_010541069.1 or WP_081477116.1.
- FAD + Palmitoyl-CoA (n-C16:0CoA) <=> FADH2 + Trans-Hexadec-2-enoyl-CoA in the cytosol. Acyl-CoA dehydrogenase (hexadecanoyl-CoA) (EC 1.3.99.3), encoded by WP_010539555.1 or WP_010540230.1 or WP_010540289.1 or WP_010540632.1 or WP_010540784.1 or WP_010541147.1 or WP_033444290.1.
- (S)-3-Hydroxyhexadecanoyl-CoA <=> H2O + Trans-Hexadec-2-enoyl-CoA in the cytosol. 3-hydroxyacyl-CoA dehydratase (3-hydroxyhexadecanoyl-CoA) (EC 4.2.1.74), encoded by WP_010539552.1 or WP_010540013.1 or WP_010540116.1 or WP_010540233.1 or WP_010541069.1 or WP_010542568.1 or WP_081477116.1.
- 2 Acetyl-CoA <=> Acetoacetyl-CoA + CoA in the cytosol. Acetyl-CoA C-acetyltransferase (EC 2.3.1.9), encoded by WP_010540252.1 or WP_010540782.1 or WP_010541269.1 or WP_010541310.1 or WP_010541469.1 or WP_010542276.1.
- Acetoacetyl-CoA + H+ + NADH <=> (S)-3-Hydroxybutanoyl-CoA + NAD+ in the cytosol. 3-hydroxyacyl-CoA dehydrogenase (acetoacetyl-CoA) (EC 1.1.1.35), encoded by WP_010540013.1.
- (S)-3-Hydroxybutanoyl-CoA + NAD+ => Acetoacetyl-CoA + H+ + NADH in the cytosol. 3-hydroxyacyl-CoA dehydrogenase (acetoacetyl-CoA) (EC 1.1.1.35), encoded by WP_010539873.1 or WP_010540013.1.
- Acetoacetyl-CoA + CoA => 2 Acetyl-CoA in the cytosol. 3-ketoacyl-CoA thiolase (EC 2.3.1.9), encoded by WP_010540252.1 or WP_010540782.1 or WP_010541310.1.
- Acetyl-CoA + Butanoyl-CoA <=> 3-Oxohexanoyl-CoA + CoA in the cytosol. Acetyl-CoA C-acyltransferase (butanoyl-CoA) (r) (EC 2.3.1.9), encoded by WP_010540782.1 or WP_010541310.1 or WP_010542276.1.
- 3-Oxohexanoyl-CoA + H+ + NADH <=> (S)-3-Hydroxyhexanoyl-CoA + NAD+ in the cytosol. 3-hydroxyacyl-CoA dehydrogenase (3-oxohexanoyl-CoA) (EC 1.1.1.35), encoded by WP_010540013.1.
- (S)-3-Hydroxyhexanoyl-CoA + NAD+ => 3-Oxohexanoyl-CoA + H+ + NADH in the cytosol. 3-hydroxyacyl-CoA dehydrogenase (3-oxohexanoyl-CoA) (EC 1.1.1.35), encoded by WP_010539873.1 or WP_010540013.1.
- Acetyl-CoA + Hexanoyl-CoA (n-C6:0CoA) <=> 3-Oxooctanoyl-CoA + CoA in the cytosol. Acetyl-CoA C-acyltransferase (hexanoyl-CoA) (r) (EC 2.3.1.9), encoded by WP_010540782.1 or WP_010541310.1 or WP_010542276.1.
- 3-Oxooctanoyl-CoA + H+ + NADH <=> (S)-3-Hydroxyoctanoyl-CoA + NAD+ in the cytosol. 3-hydroxyacyl-CoA dehydrogenase (3-oxooctanoyl-CoA) (EC 1.1.1.35), encoded by WP_010540013.1.
- (S)-3-Hydroxyoctanoyl-CoA + NAD+ => 3-Oxooctanoyl-CoA + H+ + NADH in the cytosol. 3-hydroxyacyl-CoA dehydrogenase (3-oxooctanoyl-CoA) (EC 1.1.1.35), encoded by WP_010539873.1 or WP_010540013.1.
- Acetyl-CoA + Octanoyl-CoA (n-C8:0CoA) <=> 3-Oxodecanoyl-CoA + CoA in the cytosol. Acetyl-CoA C-acyltransferase (octanoyl-CoA) (r) (EC 2.3.1.9), encoded by WP_010540782.1 or WP_010541310.1 or WP_010542276.1.
- 3-Oxodecanoyl-CoA + H+ + NADH <=> (S)-3-Hydroxydecanoyl-CoA + NAD+ in the cytosol. 3-hydroxyacyl-CoA dehydrogenase (3-oxodecanoyl-CoA) (EC 1.1.1.35), encoded by WP_010540013.1.
- (S)-3-Hydroxydecanoyl-CoA <=> Trans-Dec-2-enoyl-CoA + H2O in the cytosol. 3-hydroxyacyl-CoA dehydratase (3-hydroxydecanoyl-CoA) (EC 4.2.1.74), encoded by WP_010539552.1 or WP_010540013.1 or WP_010540116.1 or WP_010540233.1 or WP_010541069.1 or WP_010542568.1 or WP_081477116.1.
- Decanoyl-CoA (n-C10:0CoA) + FAD <=> Trans-Dec-2-enoyl-CoA + FADH2 in the cytosol. Acyl-CoA dehydrogenase (decanoyl-CoA) (EC 1.3.99.3), encoded by WP_010539555.1 or WP_010540230.1 or WP_010540289.1 or WP_010540632.1 or WP_010540784.1 or WP_010541147.1 or WP_033444290.1.
- (S)-3-Hydroxydecanoyl-CoA + NAD+ => 3-Oxodecanoyl-CoA + H+ + NADH in the cytosol. 3-hydroxyacyl-CoA dehydrogenase (3-oxodecanoyl-CoA) (EC 1.1.1.35), encoded by WP_010539873.1 or WP_010540013.1.
- Acetyl-CoA + Dodecanoyl-CoA (n-C12:0CoA) <=> 3-Oxotetradecanoyl-CoA + CoA in the cytosol. Acetyl-CoA C-acyltransferase (dodecanoyl-CoA) (r) (EC 2.3.1.9), encoded by WP_010540782.1 or WP_010541310.1 or WP_010542276.1.
- 3-Oxotetradecanoyl-CoA + H+ + NADH <=> (S)-3-Hydroxytetradecanoyl-CoA + NAD+ in the cytosol. 3-hydroxyacyl-CoA dehydrogenase (3-oxotetradecanoyl-CoA) (EC 1.1.1.35), encoded by WP_010540013.1.
- (S)-3-Hydroxytetradecanoyl-CoA + NAD+ => 3-Oxotetradecanoyl-CoA + H+ + NADH in the cytosol. 3-hydroxyacyl-CoA dehydrogenase (3-oxotetradecanoyl-CoA) (EC 1.1.1.35), encoded by WP_010539873.1 or WP_010540013.1.
- Acetyl-CoA + Tetradecanoyl-CoA (n-C14:0CoA) <=> 3-Oxohexadecanoyl-CoA + CoA in the cytosol. Acetyl-CoA C-acyltransferase (tetradecanoyl-CoA) (r) (EC 2.3.1.9), encoded by WP_010540782.1 or WP_010541310.1 or WP_010542276.1.
- 3-Oxohexadecanoyl-CoA + H+ + NADH <=> (S)-3-Hydroxyhexadecanoyl-CoA + NAD+ in the cytosol. 3-hydroxyacyl-CoA dehydrogenase (3-oxohexadecanoyl-CoA) (EC 1.1.1.35), encoded by WP_010540013.1.
- (S)-3-Hydroxyhexadecanoyl-CoA + NAD+ => 3-Oxohexadecanoyl-CoA + H+ + NADH in the cytosol. 3-hydroxyacyl-CoA dehydrogenase (3-oxohexadecanoyl-CoA) (EC 1.1.1.35), encoded by WP_010539873.1 or WP_010540013.1.
- 3-Oxooctadecanoyl-CoA + CoA <=> Acetyl-CoA + Palmitoyl-CoA (n-C16:0CoA) in the cytosol. Acetyl-CoA acyltransferase (hexadecanoyl-CoA), (r), encoded by WP_010540252.1 or WP_010540782.1 or WP_010541310.1 or WP_010542276.1.
- Acetyl-CoA + ATP + Bicarbonate => ADP + H+ + Malonyl-CoA + Phosphate in the cytosol. Acetyl-CoA carboxylase (EC 6.4.1.2), encoded by WP_010542032.1 and WP_010542120.1.
- Acyl carrier protein + Malonyl-CoA <=> CoA + Malonyl-[acyl-carrier protein] in the cytosol. Malonyl-CoA-ACP transacylase (EC 2.3.1.86), encoded by WP_029457779.1.
- 3-Oxododecanoyl-CoA + CoA => Acetyl-CoA + Decanoyl-CoA (n-C10:0CoA) in the cytosol. Acetyl-CoA C-acyltransferase (decanoyl-CoA) (r) (EC 2.3.1.9), encoded by WP_010540782.1 or WP_010541310.1 or WP_010542276.1.
- 3-Oxododecanoyl-CoA + H+ + NADH <=> (S)-3-Hydroxydodecanoyl-CoA + NAD+ in the cytosol. 3-hydroxyacyl-CoA dehydrogenase (3-oxododecanoyl-CoA) (EC 1.1.1.35), encoded by WP_010540013.1.
- (S)-3-Hydroxydodecanoyl-CoA + NAD+ => 3-Oxododecanoyl-CoA + H+ + NADH in the cytosol. 3-hydroxyacyl-CoA dehydrogenase (3-oxododecanoyl-CoA) (EC 1.1.1.35), encoded by WP_010539873.1 or WP_010540013.1.
- 3-Oxooctadecanoyl-CoA + H+ + NADH <=> (S)-3-Hydroxyoctadecanoyl-CoA + NAD+ in the cytosol. 3-hydroxyacyl-CoA dehydrogenase (3-oxooctadecanoyl-CoA), peroxisomal (EC 1.1.1.35), encoded by WP_010540013.1.
- (S)-3-Hydroxyoctadecanoyl-CoA + NAD+ => 3-Oxooctadecanoyl-CoA + H+ + NADH in the cytosol. 3-hydroxyacyl-CoA dehydrogenase (3-oxooctadecanoyl-CoA) (EC 1.1.1.35), encoded by WP_010540013.1.

Genes: WP_010540252.1, WP_010540782.1, WP_010541269.1, WP_010541310.1, WP_010541469.1, WP_010542276.1, WP_010542032.1, WP_010542120.1, WP_010539555.1, WP_010540230.1, WP_010540289.1, WP_010540312.1, WP_010540632.1, WP_010540784.1, WP_010541147.1, WP_033444290.1, WP_010539552.1, WP_010540013.1, WP_010540116.1, WP_010540233.1, WP_010541069.1, WP_081477116.1, WP_010542568.1, WP_010539873.1, WP_029457779.1